Fluorobenzoate degradation - Pseudoalteromonas distincta
KEGG pathway pdv00364
Organism: Pseudoalteromonas distincta (Prokaryotes > Bacteria > other Gammaproteobacteria > Pseudoalteromonas)
Derived from the reference map by orthology, which does not show that the pathway is active here.
Class: Metabolism > Xenobiotics biodegradation and metabolism

Reactions:
* 5-Fluoromuconolactone => 2-Maleylacetate. 5-Fluoromuconolactone + H2O <=> 2-Maleylacetate + Hydrofluoric acid (R08120, EC 3.1.1.45). Catalysed by carboxymethylenebutenolidase: FFU37_10840.
* 4-Fluoromuconolactone => 2-Maleylacetate. 4-Fluoromuconolactone + H2O <=> 2-Maleylacetate + Hydrofluoric acid (R08121, EC 3.1.1.45). Catalysed by carboxymethylenebutenolidase: FFU37_10840.
